Glycerolipid metabolism - Neisseria leonii
KEGG pathway nln00561
Organism: Neisseria leonii (Prokaryotes > Bacteria > Betaproteobacteria > Neisseria)
The steps and any description are KEGG's general ones. This genome's genes are matched to them by orthology.
Only part of this genome's gene assignments is listed here.
Class: Metabolism > Lipid metabolism

## Reactions
- Acyl phosphate + sn-Glycerol 3-phosphate => 1-Acyl-sn-glycerol 3-phosphate. Acyl phosphate + sn-Glycerol 3-phosphate <=> 1-Acyl-sn-glycerol 3-phosphate + Orthophosphate (R12241, EC 2.3.1.275). Catalysed by acyl phosphate:glycerol-3-phosphate acyltransferase: plsY (ORY85_10505).
- Acyl-[acyl-carrier protein] => Acyl phosphate. Acyl-[acyl-carrier protein] + Orthophosphate <=> Acyl phosphate + Acyl-carrier protein (R12240, EC 2.3.1.274). Catalysed by phosphate acyltransferase: plsX (ORY85_05935).
